Pathway: Pentose and glucuronate interconversions - Vibrio ziniensis
KEGG pathway vzi00040
Organism: Vibrio ziniensis (Prokaryotes > Bacteria > other Gammaproteobacteria > Vibrio)
Derived from the reference map by orthology, which does not show that the pathway is active here.
Only part of this genome's gene assignments is listed here.
Class: Metabolism > Carbohydrate metabolism

Reactions
  Pectin => Pectate. Pectin + n H2O <=> n Methanol + Pectate (R02362, EC 3.1.1.11). Catalysed by pectinesterase: G5S32_16340.
  D-Glucose 1-phosphate => UDP-glucose. UTP + D-Glucose 1-phosphate <=> Diphosphate + UDP-glucose (R00289, EC 2.7.7.9). Catalysed by UTP--glucose-1-phosphate uridylyltransferase: galU (G5S32_13025).
  D-Glucuronate <=> D-Fructuronate (R01482, EC 5.3.1.12). Catalysed by glucuronate isomerase: uxaC (G5S32_16050).
  D-Mannonate <=> 2-Dehydro-3-deoxy-D-gluconate. D-Mannonate <=> 2-Dehydro-3-deoxy-D-gluconate + H2O (R05606, EC 4.2.1.8). Catalysed by mannonate dehydratase: uxuA (G5S32_16025).
  D-Galacturonate <=> D-Tagaturonate (R01983, EC 5.3.1.12). Catalysed by glucuronate isomerase: uxaC.
  L-Xylulose <=> L-Xylulose 1-phosphate. ATP + L-Xylulose <=> ADP + L-Xylulose 1-phosphate (R01902, EC 2.7.1.5). Catalysed by rhamnulokinase: rhaB (G5S32_14595).
  L-Xylulose 1-phosphate <=> Glycerone phosphate + Glycolaldehyde (R01785, EC 4.1.2.19). Catalysed by rhamnulose-1-phosphate aldolase: rhaD (G5S32_14605).
  Pectate => 4-(4-Deoxy-alpha-D-gluc-4-enuronosyl)-D-galacturonate. Pectate <=> 4-(4-Deoxy-alpha-D-gluc-4-enuronosyl)-D-galacturonate + Pectate (R02361, EC 4.2.2.2, 4.2.2.9). Catalysed by pectate lyase: G5S32_01035, G5S32_04435; pectate disaccharide-lyase: G5S32_19215.
  4-(4-Deoxy-alpha-D-gluc-4-enuronosyl)-D-galacturonate => 5-Dehydro-4-deoxy-D-glucuronate. 4-(4-Deoxy-alpha-D-gluc-4-enuronosyl)-D-galacturonate <=> 2 5-Dehydro-4-deoxy-D-glucuronate (R04382, EC 4.2.2.6). Catalysed by oligogalacturonide lyase: G5S32_19200.
  5-Dehydro-4-deoxy-D-glucuronate <=> (4S)-4,6-Dihydroxy-2,5-dioxohexanoate (R04383, EC 5.3.1.17). Catalysed by 4-deoxy-L-threo-5-hexosulose-uronate ketol-isomerase: kduI (G5S32_06250).
  Digalacturonate => 4-Deoxy-L-threo-hex-4-enopyranuronate. Digalacturonate <=> 4-Deoxy-L-threo-hex-4-enopyranuronate + D-Galacturonate (R13198, EC 4.2.2.6). Catalysed by oligogalacturonide lyase: G5S32_19200.
  2-Dehydro-3-deoxy-D-gluconate <=> (4S)-4,6-Dihydroxy-2,5-dioxohexanoate. 2-Dehydro-3-deoxy-D-gluconate + NAD+ <=> (4S)-4,6-Dihydroxy-2,5-dioxohexanoate + NADH + H+ (R01542, EC 1.1.1.127). Catalysed by 2-dehydro-3-deoxy-D-gluconate 5-dehydrogenase: kduD (G5S32_06295).
  L-Arabinose <=> L-Ribulose (R01761, EC 5.3.1.4). Catalysed by L-arabinose isomerase: araA (G5S32_14510).
  L-Ribulose 5-phosphate <=> D-Xylulose 5-phosphate (R05850, EC 5.1.3.4). Catalysed by L-ribulose-5-phosphate 4-epimerase: G5S32_14515.
